Organism: Limimaricola hongkongensis DSM 17492. Proteins placed by automatic annotation (unreviewed entries).

Member: thymidylate synthase (FAD) (EC 2.1.1.148). Genes: thyX (Lokhon_02683, A0A017HAA3)
  dUMP + (6R)-5,10-methylene-5,6,7,8-tetrahydrofolate + NADPH + H(+) = dTMP + (6S)-5,6,7,8-tetrahydrofolate + NADP(+) [RHEA:29043]

Pathway: dTTP biosynthesis (pyrimidine metabolism) in Limimaricola hongkongensis DSM 17492.
